# Thalassovivens spotae US3C007

Carbohydrate-active enzymes of this genome, by CAZy family (locus or protein name [GenBank protein]).
Taxonomy ID: 3103127
Lineage: cellular organisms; Bacteria; Pseudomonadati; Pseudomonadota; Alphaproteobacteria; Rhodobacterales; Roseobacteraceae; Thalassovivens
Glycoside Hydrolases (GH) in 14 proteins; GlycosylTransferases (GT) in 14 proteins; Carbohydrate Esterases (CE) in 3 proteins; Carbohydrate-Binding Modules (CBM) in 3 proteins

GH2 (1): UM181_13805 [WQC62379.1]
GH3 (1): UM181_12595 (fragment) [WQC62156.1]
GH4 (1): UM181_14460 [WQC62503.1]
GH23 (1): UM181_07965 [WQC64533.1]
GH42 (1): UM181_14485 [WQC62508.1]
GH43+CBM91 (1): UM181_11865 [WQC62021.1]
GH63 (1): UM181_08725 [WQC64680.1]
GH103 (2): UM181_03340 [WQC63660.1]; UM181_05780 (fragment) [WQC64109.1]
GH108 (1): UM181_15060 [WQC62618.1]
GH188 (1): UM181_02775 [WQC63554.1]
GHnc (3): UM181_08345 [WQC64605.1]; UM181_10005 [WQC61667.1]; UM181_12455 [WQC62129.1]
GT2 (3): UM181_00270 [WQC63083.1]; UM181_00305 [WQC63090.1]; UM181_00255 [WQC63080.1]
GT14 (1): UM181_06565 [WQC64262.1]
GT19 (1): UM181_14260 (LpxB) [WQC62466.1]
GT28 (1): UM181_00150 [WQC63061.1]
GT30 (2): UM181_02375 [WQC63477.1]; UM181_10605 [WQC61784.1]
GT41 (1): UM181_08315 [WQC64599.1]
GT51 (2): UM181_14660 [WQC62539.1]; UM181_02695 [WQC63538.1]
GT107+GT107 (1): UM181_13615 [WQC62343.1]
GT119 (2): UM181_03580 (RodA) [WQC63706.1]; UM181_00155 [WQC63062.1]
CE4 (1): UM181_07945 (PuuE) [WQC64529.1]
CE9 (1): UM181_01400 [WQC63296.1]
CE11 (1): UM181_17145 (LpxC) [WQC63001.1]
CBM50 (1): UM181_11135 [WQC61886.1]
CBM50+CBM50 (1): UM181_15495 [WQC62700.1]